EMBL GEMs Geobacter sulfurreducens PCA: Threonine and Lysine Metabolism
Organism: Geobacter sulfurreducens PCA
12 reactions and 10 genes.
The model file names no subsystems; reactions are grouped by the subsystem or pathway that their identifiers have in BiGG, VMH, KEGG or MetaCyc, so a group may be only a fragment of its pathway.

1. Aspartate kinase (ASPK), EC 2.7.2.4
   L-Aspartate + ATP <-> 4-Phospho-L-aspartate + ADP  (cytosol)
   Genes: NP_952849.1

2. Aspartate-semialdehyde dehydrogenase (ASAD), EC 1.2.1.11
   L-Aspartate 4-semialdehyde + Nicotinamide adenine dinucleotide phosphate + Phosphate <-> 4-Phospho-L-aspartate + H+ + Nicotinamide adenine dinucleotide phosphate - reduced  (cytosol)
   Genes: NP_953920.1

3. L-allo-threonine dehydrogenase (ATHRDHr), EC 1.1.1.381
   L-Allo-threonine + Nicotinamide adenine dinucleotide phosphate <-> L-2-Amino-3-oxobutanoate + H+ + Nicotinamide adenine dinucleotide phosphate - reduced  (cytosol)
   Genes: NP_951258.1

4. Homoserine dehydrogenase (NADPH) (HSDy), EC 1.1.1.3
   L-Homoserine + Nicotinamide adenine dinucleotide phosphate <-> L-Aspartate 4-semialdehyde + H+ + Nicotinamide adenine dinucleotide phosphate - reduced  (cytosol)
   Genes: NP_952744.1

5. Dihydrodipicolinate synthase (DHDPS)
   L-Aspartate 4-semialdehyde + Pyruvate -> 2,3-Dihydrodipicolinate + H+ + 2 H2O  (cytosol)
   Genes: NP_951221.1

6. Dihydrodipicolinate reductase (NADPH) (DHDPRy), EC 1.3.1.26
   2,3-Dihydrodipicolinate + H+ + Nicotinamide adenine dinucleotide phosphate - reduced -> Nicotinamide adenine dinucleotide phosphate + 2,3,4,5-Tetrahydrodipicolinate  (cytosol)
   Genes: NP_951222.1

7. Tetrahydrodipicolinate succinylase (THDPS), EC 2.3.1.117
   H2O + Succinyl-CoA + 2,3,4,5-Tetrahydrodipicolinate -> Coenzyme A + N-Succinyl-2-L-amino-6-oxoheptanedioate  (cytosol)
   Genes: NP_953022.1

8. Succinyldiaminopimelate transaminase (SDPTA), EC 2.6.1.17
   2-Oxoglutarate + N-Succinyl-LL-2,6-diaminoheptanedioate <-> L-Glutamate + N-Succinyl-2-L-amino-6-oxoheptanedioate  (cytosol)

9. Succinyl-diaminopimelate desuccinylase (SDPDS), EC 3.5.1.18
   H2O + N-Succinyl-LL-2,6-diaminoheptanedioate -> LL-2,6-Diaminoheptanedioate + Succinate  (cytosol)

10. Diaminopimelate epimerase (DAPE), EC 5.1.1.7
   LL-2,6-Diaminoheptanedioate <-> Meso-2,6-Diaminoheptanedioate  (cytosol)
   Genes: NP_951589.1

11. Diaminopimelate decarboxylase (DAPDC), EC 4.1.1.20
   Meso-2,6-Diaminoheptanedioate + H+ -> CO2 + L-Lysine  (cytosol)
   Genes: NP_951220.1

12. Threonine synthase (THRS), EC 4.2.3.1
   H2O + O-Phospho-L-homoserine -> Phosphate + L-Threonine  (cytosol)
   Genes: NP_952746.1